A KEGG organism pathway
Organism: Microcella alkaliphila (Prokaryotes > Bacteria > Actinomycetota > Microcella)
Genes are placed on KEGG's reference pathway by orthology. The organism may not use every step.

Reactions:
Propanoyl-CoA <=> Propenoyl-CoA. Propanoyl-CoA + Oxygen <=> Propenoyl-CoA + Hydrogen peroxide (R12356, EC 1.3.3.6). Catalysed by acyl-CoA oxidase: acx2 (MalAC0309_0010).
3-Oxopropanoate => Acetyl-CoA. 3-Oxopropanoate + CoA + NAD+ <=> Acetyl-CoA + CO2 + NADH + H+ (R00705, EC 1.2.1.18, 1.2.1.27). Catalysed by malonate-semialdehyde dehydrogenase (acetylating) / methylmalonate-semialdehyde dehydrogenase: mmsA (MalAC0309_0882).
3-Oxopropanoate => Acetyl-CoA. 3-Oxopropanoate + CoA + NADP+ <=> Acetyl-CoA + CO2 + NADPH + H+ (R00706, EC 1.2.1.18). Catalysed by malonate-semialdehyde dehydrogenase (acetylating) / methylmalonate-semialdehyde dehydrogenase: mmsA.
beta-Alanine <=> 3-Oxopropanoate. beta-Alanine + 2-Oxoglutarate <=> 3-Oxopropanoate + L-Glutamate (R00908, EC 2.6.1.19, 2.6.1.55). Catalysed by 4-aminobutyrate aminotransferase / (S)-3-amino-2-methylpropionate transaminase / 5-aminovalerate transaminase: gabT (MalAC0309_0991); taurine---2-oxoglutarate transaminase: MalAC0309_0968.
beta-Alanine => Pantothenate. ATP + (R)-Pantoate + beta-Alanine <=> AMP + Diphosphate + Pantothenate (R02473, EC 6.3.2.1). Catalysed by pantoate--beta-alanine ligase: panC (MalAC0309_2668).
3-Aminopropanal => beta-Alanine. 3-Aminopropanal + NAD+ + H2O <=> beta-Alanine + NADH + H+ (R00904, EC 1.2.1.3). Catalysed by aldehyde dehydrogenase (NAD+): MalAC0309_1714.
4-Aminobutyraldehyde => 4-Aminobutanoate. 4-Aminobutyraldehyde + NAD+ + H2O <=> 4-Aminobutanoate + NADH + H+ (R02549, EC 1.2.1.3). Catalysed by aldehyde dehydrogenase (NAD+): MalAC0309_1714.

This pathway is beta-Alanine metabolism - Microcella alkaliphila.
KEGG pathway malk00410
Class: Metabolism > Metabolism of other amino acids
